A KEGG organism pathway
Organism: Phyllostomus discolor (pale spear-nosed bat) (Eukaryotes > Animals > Mammals > Chiroptera)
Derived from the reference map by orthology, which does not show that the pathway is active here.

Interactions and regulation (reference wiring, genes placed by orthology)
  Dopamine activates DRD2, DRD1, DRD5 and DRD3/DRD4.
  DRD2 indirectly inhibits TH.
  DRD5 activates GNAQ and GNAL/114506244 [GNAS]/114507035 [GNAS].
  GNAL/114506244 [GNAS]/114507035 [GNAS] activates ADCY5.
  ADCY5 activates 3',5'-Cyclic AMP.
  3',5'-Cyclic AMP activates PRKACB/PRKACA.
  PRKACB/PRKACA activates CREB1 group (CREB1, ATF2, ATF4, CREB3L4, CREB3L1, CREB3L3, CREB3L2, CREB3, CREB5, ATF6B), PPP1R1B, CACNA1C/CACNA1D, GRIN2A/GRIN2B and GRIA1 group (GRIA1, GRIA2, GRIA3, GRIA4) by phosphorylation.
  PRKACB/PRKACA indirectly activates MAPK14 group (MAPK14, MAPK13, MAPK12, MAPK11, MAPK10, MAPK8, MAPK9).
  PRKACB/PRKACA inhibits 114494503 [SCN1A] by phosphorylation.
  MAPK14 group activates FOS.
  PPP1R1B inhibits PPP1CA/PPP1CB/PPP1CC.
  PPP1CA/PPP1CB/PPP1CC inhibits CACNA1C/CACNA1D, GRIN2A/GRIN2B and GRIA1 group by dephosphorylation.
  GNAQ activates PLCB2 group (PLCB2, PLCB3, PLCB1, PLCB4).
  PLCB2 group activates D-myo-Inositol 1,4,5-trisphosphate and Diacylglycerol.
  D-myo-Inositol 1,4,5-trisphosphate activates ITPR1/ITPR2/ITPR3.
  Diacylglycerol activates PRKCA/PRKCB/PRKCG.
  PRKCA/PRKCB/PRKCG activates FOS.
  DRD1 activates GNAQ and GNAL/114506244 [GNAS]/114507035 [GNAS].
  DRD1 binds CALY.
  DRD2 activates SLC6A3.
  DRD2 activates GNAI3 group (GNAI3, GNAI2, GNAI1, GNAO1, GNB1, GNB2, GNB3, GNB4, GNB5, GNG2, GNG3, GNG4, GNG5, GNG7, GNG8, GNG10, GNG11, GNG12, GNG14, GNG13, GNGT1, GNGT2, 114491310 [GNG5], 114503330 [GNG5], 114503354 [GNG5], 114509205 [GNG5], 118501090 [GNG10]) and the complex of ARRB1/ARRB2 + PPP2CB group (PPP2CB, PPP2CA, PPP2R1B, PPP2R1A, PPP2R2C, PPP2R2D, PPP2R2A, PPP2R2B, PPP2R3B, PPP2R3C, PPP2R3A, PPP2R5E, PPP2R5C, PPP2R5D, PPP2R5B, PPP2R5A, 114492852 [PPP2R2]).
  GNAI3 group activates KCNJ3 group (KCNJ3, KCNJ6, KCNJ9, KCNJ5) and PLCB2 group.
  GNAI3 group inhibits CACNA1A/CACNA1B, 114494503 [SCN1A] and ADCY5.
  DRD3/DRD4 activates GNAI3 group.
  Calcium cation activates CALM1 group (CALM1, CALML4, CALML6, CALM2, CALM3, 114492868 [CALM], 114493421 [CALM], 114497344 [CALM], 114501791 [CALM], 114511912 [CALM], 114513363 [CALM]), PRKCA/PRKCB/PRKCG and CREB1 group.
  CALM1 group activates PPP3CA/PPP3CB/PPP3CC and CAMK2B group (CAMK2B, CAMK2G, CAMK2D, CAMK2A).
  PPP3CA/PPP3CB/PPP3CC inhibits PPP1R1B and CACNA1C/CACNA1D by dephosphorylation.
  PPP2CB group inhibits AKT1/AKT2/AKT3 by dephosphorylation.
  AKT1/AKT2/AKT3 inhibits GSK3A/GSK3B by phosphorylation.
  GSK3A/GSK3B indirectly inhibits GRIN2A/GRIN2B and the complex of KIF5B/KIF5C/KIF5A + GRIA1 group.
  GSK3A/GSK3B indirectly activates the complex of CLOCK + BMAL1.

Genes
  114504692: amine oxidase [flavin-containing] A-like [K00274; EC 1.4.3.4]
  114505317: amine oxidase [flavin-containing] B isoform X1 [K00274; EC 1.4.3.4]
  TH (114500037): tyrosine 3-monooxygenase [K00501; EC 1.14.16.2]
  114498643: transmembrane O-methyltransferase [K00545; EC 2.1.1.6]
  COMT (114509920): catechol O-methyltransferase [K00545; EC 2.1.1.6]
  DDC (114507932): aromatic-L-amino-acid decarboxylase isoform X1 [K01593; EC 4.1.1.28, 4.1.1.105]
  CALM1 (114492575): calmodulin-1 isoform X2 [K02183]
  114492868: calmodulin-like protein 3 [K02183]
  CALML4 (114492882): calmodulin-like protein 4 isoform X5 [K02183]
  114493421: calmodulin-like [K02183]
  CALML6 (114496832): calmodulin-like protein 6 isoform X1 [K02183]
  114497344: calmodulin-1-like [K02183]
  CALM2 (114499227): calmodulin-2 [K02183]
  114501791: calmodulin-alpha-like [K02183]
  CALM3 (114511152): calmodulin-3 [K02183]
  114511912: calmodulin-1-like [K02183]
  114513363: calmodulin-1-like [K02183]
  CLOCK (114493338): circadian locomoter output cycles protein kaput isoform X2 [K02223; EC 2.3.1.48]
  BMAL1 (114498445): aryl hydrocarbon receptor nuclear translocator-like protein 1 isoform X2 [K02296]
  PRKCA (114502829): protein kinase C alpha type [K02677; EC 2.7.11.13]
  GSK3B (114490568): glycogen synthase kinase-3 beta isoform X1 [K03083; EC 2.7.11.26]
  PPP2R1B (114499532): serine/threonine-protein phosphatase 2A 65 kDa regulatory subunit A beta isoform isoform X1 [K03456]
  PPP2R1A (114511113): serine/threonine-protein phosphatase 2A 65 kDa regulatory subunit A alpha isoform isoform X1 [K03456]
  DRD1 (114509848): D(1A) dopamine receptor [K04144]
  DRD2 (114499586): dopamine receptor D2 [K04145]
  DRD3 (114490900): dopamine receptor D3 [K04146]
  DRD4 (114499190): dopamine receptor D4 [K04147]
  CACNA1A (114502598): voltage-dependent P/Q-type calcium channel subunit alpha-1A isoform X1 [K04344]
  PRKACB (114496184): cAMP-dependent protein kinase catalytic subunit beta isoform X1 [K04345; EC 2.7.11.11]
  PRKACA (114502442): cAMP-dependent protein kinase catalytic subunit alpha isoform X1 [K04345; EC 2.7.11.11]
  GNG12 (114497469): guanine nucleotide-binding protein G(I)/G(S)/G(O) subunit gamma-12 [K04347]
  GNG14 (114503935): putative guanine nucleotide-binding protein G(I)/G(S)/G(O) subunit gamma-14 isoform X2 [K04347]
  PPP3CA (114492341): serine/threonine-protein phosphatase 2B catalytic subunit alpha isoform isoform X1 [K04348; EC 3.1.3.16]
  PPP3CB (114497754): serine/threonine-protein phosphatase 2B catalytic subunit beta isoform isoform X4 [K04348; EC 3.1.3.16]
  PPP3CC (114503003): serine/threonine-protein phosphatase 2B catalytic subunit gamma isoform isoform X2 [K04348; EC 3.1.3.16]
  PPP2R2C (114492681): protein phosphatase 2, regulatory subunit B, gamma isoform X1 [K04354]
  114492852: LOW QUALITY PROTEIN: serine/threonine-protein phosphatase 2A 55 kDa regulatory subunit B delta isoform-like [K04354]
  PPP2R2D (114496579): serine/threonine-protein phosphatase 2A 55 kDa regulatory subunit B delta isoform isoform X1 [K04354]
  PPP2R2A (114502259): serine/threonine-protein phosphatase 2A 55 kDa regulatory subunit B alpha isoform isoform X1 [K04354]
  PPP2R2B (114509286): serine/threonine-protein phosphatase 2A 55 kDa regulatory subunit B beta isoform isoform X1 [K04354]
  ATF4 (114512782): cyclic AMP-dependent transcription factor ATF-4 [K04374]
  FOS (114493153): proto-oncogene c-Fos [K04379]
  PPP2CB (114508871): serine/threonine-protein phosphatase 2A catalytic subunit beta isoform [K04382; EC 3.1.3.16]
  PPP2CA (114509174): serine/threonine-protein phosphatase 2A catalytic subunit alpha isoform [K04382; EC 3.1.3.16]
  ARRB1 (114499574): beta-arrestin-1 isoform X1 [K04439]
  ARRB2 (114515025): beta-arrestin-2 isoform X3 [K04439]
  MAPK10 (114492422): mitogen-activated protein kinase 10 isoform X1 [K04440; EC 2.7.11.24]
  MAPK8 (114496029): mitogen-activated protein kinase 8 [K04440; EC 2.7.11.24]
  MAPK9 (114509631): mitogen-activated protein kinase 9 isoform X2 [K04440; EC 2.7.11.24]
  MAPK14 (114493876): mitogen-activated protein kinase 14 isoform X1 [K04441; EC 2.7.11.24]
  MAPK13 (114493878): mitogen-activated protein kinase 13 isoform X2 [K04441; EC 2.7.11.24]
  MAPK12 (114513098): mitogen-activated protein kinase 12 [K04441; EC 2.7.11.24]
  MAPK11 (114513304): mitogen-activated protein kinase 11 isoform X2 [K04441; EC 2.7.11.24]
  ATF2 (114495679): cyclic AMP-dependent transcription factor ATF-2 isoform X1 [K04450]
  AKT1 (114492688): RAC-alpha serine/threonine-protein kinase [K04456; EC 2.7.11.1]
  AKT2 (114510957): RAC-beta serine/threonine-protein kinase [K04456; EC 2.7.11.1]
  AKT3 (114512350): RAC-gamma serine/threonine-protein kinase [K04456; EC 2.7.11.1]
  CAMK2B (114490227): calcium/calmodulin-dependent protein kinase type II subunit beta isoform X1 [K04515; EC 2.7.11.17]
  CAMK2G (114497712): calcium/calmodulin-dependent protein kinase type II subunit gamma isoform X1 [K04515; EC 2.7.11.17]
  CAMK2D (114502936): calcium/calmodulin-dependent protein kinase type II subunit delta isoform X3 [K04515; EC 2.7.11.17]
  CAMK2A (114509628): calcium/calmodulin-dependent protein kinase type II subunit alpha isoform X1 [K04515; EC 2.7.11.17]
  GNAO1 (114488237): guanine nucleotide-binding protein G(o) subunit alpha isoform X1 [K04534]
  GNB1 (114497196): guanine nucleotide-binding protein G(I)/G(S)/G(T) subunit beta-1 [K04536]
  GNB2 (114496264): guanine nucleotide-binding protein G(I)/G(S)/G(T) subunit beta-2 isoform X1 [K04537]
  GNB4 (114490635): guanine nucleotide-binding protein subunit beta-4 [K04538]
  GNB5 (114492968): guanine nucleotide-binding protein subunit beta-5 isoform X2 [K04539]
  GNG3 (114499738): guanine nucleotide-binding protein G(I)/G(S)/G(O) subunit gamma-3 [K04540]
  GNG4 (114512408): guanine nucleotide-binding protein G(I)/G(S)/G(O) subunit gamma-4 [K04541]
  114491310: guanine nucleotide-binding protein G(I)/G(S)/G(O) subunit gamma-5-like [K04542]
  GNG5 (114497279): guanine nucleotide-binding protein G(I)/G(S)/G(O) subunit gamma-5 [K04542]
  114503330: guanine nucleotide-binding protein G(I)/G(S)/G(O) subunit gamma-5-like [K04542]
  114503354: guanine nucleotide-binding protein G(I)/G(S)/G(O) subunit gamma-5-like [K04542]
  114509205: guanine nucleotide-binding protein G(I)/G(S)/G(O) subunit gamma-5-like [K04542]
  GNG7 (114504035): guanine nucleotide-binding protein G(I)/G(S)/G(O) subunit gamma-7 [K04543]
  GNG8 (114511666): guanine nucleotide-binding protein G(I)/G(S)/G(O) subunit gamma-8 [K04544]
  GNG10 (114510782): guanine nucleotide-binding protein G(I)/G(S)/G(O) subunit gamma-10 [K04545]
  118501090: guanine nucleotide-binding protein G(I)/G(S)/G(O) subunit gamma-10 [K04545]
  GNG11 (114507650): guanine nucleotide-binding protein G(I)/G(S)/G(O) subunit gamma-11 [K04546]
  GNG13 (114498108): guanine nucleotide-binding protein G(I)/G(S)/G(O) subunit gamma-13 [K04547]
  GNGT1 (114508174): guanine nucleotide-binding protein G(T) subunit gamma-T1 [K04548]
  GNGT2 (114504102): guanine nucleotide-binding protein G(I)/G(S)/G(O) subunit gamma-T2 [K04549]
  GNAI3 (114488966): guanine nucleotide-binding protein G(i) subunit alpha [K04630]
  GNAI2 (114501423): guanine nucleotide-binding protein G(i) subunit alpha-2 [K04630]
  GNAI1 (114507572): guanine nucleotide-binding protein G(i) subunit alpha-1 [K04630]
  114506244: guanine nucleotide-binding protein G(s) subunit alpha isoform X1 [K04632]
  114507035: neuroendocrine secretory protein 55-like [K04632]
  GNAL (114506842): guanine nucleotide-binding protein G(olf) subunit alpha isoform X1 [K04633]
  GNAQ (114508313): LOW QUALITY PROTEIN: guanine nucleotide-binding protein G(q) subunit alpha [K04634]
  114494503: voltage-gated sodium channel type I alpha [K04833]
  CACNA1B (114494895): voltage-dependent N-type calcium channel subunit alpha-1B isoform X10 [K04849]
  CACNA1C (114512949): LOW QUALITY PROTEIN: voltage-dependent L-type calcium channel subunit alpha-1C [K04850]
  CACNA1D (114501473): voltage-dependent L-type calcium channel subunit alpha-1D isoform X11 [K04851]
  ITPR1 (114501461): LOW QUALITY PROTEIN: inositol 1,4,5-trisphosphate receptor type 1 [K04958]
  ITPR2 (114513086): inositol 1,4,5-trisphosphate receptor type 2 isoform X1 [K04959]
  ITPR3 (114493819): inositol 1,4,5-trisphosphate receptor type 3 isoform X2 [K04960]
  KCNJ3 (114495585): potassium inwardly-rectifying channel subfamily J member 3 [K04997]
  KCNJ5 (114509865): potassium inwardly-rectifying channel subfamily J member 5 [K04999]
  KCNJ6 (114491007): potassium inwardly-rectifying channel subfamily J member 6 [K05000]
  KCNJ9 (114512170): potassium inwardly-rectifying channel subfamily J member 9 [K05002]
  SLC6A3 (114505082): solute carrier family 6 (neurotransmitter transporter, dopamine) member 3 [K05036]
  GRIA1 (114509227): glutamate receptor 1 [K05197]
  GRIA2 (114502356): glutamate receptor 2 [K05198]
  GRIA3 (114504929): glutamate receptor 3 [K05199]
  GRIA4 (114500225): glutamate receptor 4 [K05200]
  GRIN2A (114503314): glutamate receptor ionotropic, NMDA 2A [K05209]
  GRIN2B (114514185): glutamate receptor ionotropic, NMDA 2B [K05210]
  DRD5 (114493165): D(1B) dopamine receptor [K05840]
  PLCB2 (114492321): 1-phosphatidylinositol 4,5-bisphosphate phosphodiesterase beta-2 [K05858; EC 3.1.4.11]
  PLCB3 (114499423): 1-phosphatidylinositol 4,5-bisphosphate phosphodiesterase beta-3 [K05858; EC 3.1.4.11]
  PLCB1 (114506463): 1-phosphatidylinositol 4,5-bisphosphate phosphodiesterase beta-1 isoform X1 [K05858; EC 3.1.4.11]
  PLCB4 (114506992): 1-phosphatidylinositol 4,5-bisphosphate phosphodiesterase beta-4 isoform X2 [K05858; EC 3.1.4.11]
  CREB1 (114495167): cyclic AMP-responsive element-binding protein 1 isoform X1 [K05870]
  PPP1CA (114499392): serine/threonine-protein phosphatase PP1-alpha catalytic subunit [K06269; EC 3.1.3.16]
  PPP1CB (114501023): serine/threonine-protein phosphatase PP1-beta catalytic subunit [K06269; EC 3.1.3.16]
  PPP1CC (114509175): serine/threonine-protein phosphatase PP1-gamma catalytic subunit [K06269; EC 3.1.3.16]
  GNB3 (114512641): guanine nucleotide-binding protein G(I)/G(S)/G(T) subunit beta-3 [K07825]
  GNG2 (114492498): guanine nucleotide-binding protein G(I)/G(S)/G(O) subunit gamma-2 [K07826]
  ADCY5 (114490544): adenylate cyclase type 5 [K08045; EC 4.6.1.1]
  SLC18A2 (114497436): MFS transporter, DHA1 family, solute carrier family 18 (vesicular amine transporter), member A1/2 [K08155]
  SLC18A1 (114503941): MFS transporter, DHA1 family, solute carrier family 18 (vesicular amine transporter), member A1/2 [K08155]
  GSK3A (114511617): glycogen synthase kinase-3 alpha [K08822; EC 2.7.11.26]
  CREB5 (114508223): cyclic AMP-responsive element-binding protein 5 isoform X2 [K09047]
  CREB3L4 (114488748): cyclic AMP-responsive element-binding protein 3-like protein 4 [K09048]
  CREB3L1 (114499717): cyclic AMP-responsive element-binding protein 3-like protein 1 isoform X2 [K09048]
  CREB3L3 (114503508): cyclic AMP-responsive element-binding protein 3-like protein 3 isoform X1 [K09048]
  CREB3L2 (114508155): cyclic AMP-responsive element-binding protein 3-like protein 2 isoform X1 [K09048]
  CREB3 (114509629): cyclic AMP-responsive element-binding protein 3 isoform X3 [K09048]
  ATF6B (114495166): cyclic AMP-dependent transcription factor ATF-6 beta isoform X2 [K09049]
  KIF5B (114493385): kinesin-1 heavy chain [K10396; EC 5.6.1.3]
  KIF5C (114493947): kinesin heavy chain [K10396; EC 5.6.1.3]
  KIF5A (114514097): kinesin heavy chain isoform X2 [K10396; EC 5.6.1.3]
  PPP2R3B (114489878): serine/threonine-protein phosphatase 2A regulatory subunit B'' subunit beta isoform X1 [K11583]
  PPP2R3C (114492604): serine/threonine-protein phosphatase 2A regulatory subunit B'' subunit gamma [K11583]
  PPP2R3A (114502139): serine/threonine-protein phosphatase 2A regulatory subunit B'' subunit alpha isoform X1 [K11583]
  PPP2R5E (114492375): serine/threonine-protein phosphatase 2A 56 kDa regulatory subunit epsilon isoform [K11584]
  PPP2R5C (114493014): serine/threonine-protein phosphatase 2A 56 kDa regulatory subunit gamma isoform isoform X1 [K11584]
  PPP2R5D (114495708): serine/threonine-protein phosphatase 2A 56 kDa regulatory subunit delta isoform [K11584]
  PPP2R5B (114500382): serine/threonine-protein phosphatase 2A 56 kDa regulatory subunit beta isoform [K11584]
  PPP2R5A (114511826): serine/threonine-protein phosphatase 2A 56 kDa regulatory subunit alpha isoform isoform X1 [K11584]
  CALY (114497008): neuron-specific vesicular protein calcyon [K15493]
  PPP1R1B (114504268): protein phosphatase 1 regulatory subunit 1B [K15494]
  PRKCB (114494685): LOW QUALITY PROTEIN: protein kinase C beta type [K19662; EC 2.7.11.13]
  PRKCG (114511158): protein kinase C gamma type [K19663; EC 2.7.11.13]

This pathway is Dopaminergic synapse - Phyllostomus discolor (pale spear-nosed bat).
KEGG pathway pdic04728
Class: Organismal Systems > Nervous system

Dopamine (DA) is an important and prototypical slow neurotransmitter in the mammalian brain, where it controls a variety of functions including locomotor activity, motivation and reward, learning and memory, and endocrine regulation. Once released from presynaptic axonal terminals, DA interacts with at least five receptor subtypes in the central nervous system (CNS), which have been divided into two groups: the D1-like receptors (D1Rs), comprising D1 and D5 receptors, both positively coupled to adenylyl cyclase and cAMP production, and the D2-like receptors (D2Rs), comprising D2, D3, and D4 receptors, whose activation results in inhibition of adenylyl cyclase and suppression of cAMP production. In addition, D1Rs and D2Rs modulate intracellular Ca2+ levels and a number of Ca2+ -dependent intracellular signaling processes. Through diverse cAMP- and Ca2+-dependent and - independent mechanisms, DA influences neuronal activity, synaptic plasticity, and behavior. Presynaptically localized D2Rs regulate synthesis and release of DA as the main autoreceptor of the dopaminergic system.
